Organism: Rhodovulum strictum. Proteins placed by automatic annotation (unreviewed entries).

Sub-pathway: D-ribose 5-phosphate from D-ribulose 5-phosphate (non-oxidative stage)
Step 1 of 1: ribose-5-phosphate isomerase (EC 5.3.1.6). Genes: rpiA (GH815_05850, A0A844B471)
  aldehydo-D-ribose 5-phosphate = D-ribulose 5-phosphate [RHEA:14657]

Sub-pathway: D-glyceraldehyde 3-phosphate and beta-D-fructose 6-phosphate from D-ribose 5-phosphate and D-xylulose 5-phosphate (non-oxidative stage)
Step 2 of 3: transaldolase (EC 2.2.1.2). Genes: fsa (GH815_05670, A0A844BGF6)
  D-sedoheptulose 7-phosphate + D-glyceraldehyde 3-phosphate = D-erythrose 4-phosphate + beta-D-fructose 6-phosphate [RHEA:17053]

Sub-pathway: D-ribulose 5-phosphate from D-glucose 6-phosphate (oxidative stage)
Step 1 of 3: glucose-6-phosphate dehydrogenase (NADP(+)) (EC 1.1.1.49); glucose-6-phosphate dehydrogenase [NAD(P)(+)] (EC 1.1.1.363). Genes: zwf (GH815_05435, A0A844BCT0)
  D-glucose 6-phosphate + NADP(+) = 6-phospho-D-glucono-1,5-lactone + NADPH + H(+) [RHEA:15841]
Step 2 of 3: 6-phosphogluconolactonase (EC 3.1.1.31). Genes: pgl (GH815_05430, A0A844BCU5)
  6-phospho-D-glucono-1,5-lactone + H2O = 6-phospho-D-gluconate + H(+) [RHEA:12556]

Pathway: pentose phosphate pathway (carbohydrate degradation) in Rhodovulum strictum.
